Lipoprotein biosynthesis (diacylglyceryl transfer) in Duganella flavida

Class: Protein modification. Proteins placed by automatic annotation (unreviewed entries).

Member: phosphatidylglycerol--prolipoprotein diacylglyceryl transferase (EC 2.5.1.145). Genes: lgt (GTP46_15825, A0A6L8KBP8)
  L-cysteinyl-[prolipoprotein] + a 1,2-diacyl-sn-glycero-3-phospho-(1'-sn-glycerol) = an S-1,2-diacyl-sn-glyceryl-L-cysteinyl-[prolipoprotein] + sn-glycerol 1-phosphate + H(+) [RHEA:56712]
